A KEGG organism pathway
Organism: Usitatibacter palustris (Prokaryotes > Bacteria > Betaproteobacteria > Usitatibacter)
Genes are placed on KEGG's reference pathway by orthology. The organism may not use every step.

Genes:
* wecA (DSM104440_02507): Undecaprenyl-phosphate alpha-N-acetylglucosaminyl 1-phosphate transferase [K02851; EC 2.7.8.33, 2.7.8.35]
* patA_1 (DSM104440_03007): Peptidoglycan O-acetyltransferase [K19294]
* patA_2 (DSM104440_03338): Peptidoglycan O-acetyltransferase [K19294]
* DSM104440_03337: hypothetical protein [K19295]
* cysE (DSM104440_01196): Serine acetyltransferase [K00640; EC 2.3.1.30]

Name of this pathway: Exopolysaccharide biosynthesis - Usitatibacter palustris
KEGG pathway upl00543
Class: Metabolism > Glycan biosynthesis and metabolism
